MapMan bin: Vesicle trafficking > post-Golgi trafficking > vesicle tethering > GARP/EARP complexes > component VPS51/UNH
Species: Setaria viridis
Database: MapMan bin assignment (PLAZA 5.0)
Identifier: 22.3.4.8.1
Parent bin: Vesicle trafficking > post-Golgi trafficking > vesicle tethering > GARP/EARP complexes

Genes assigned to this bin (1):
- LOC117840680 (vacuolar protein sorting-associated protein 51 homolog)
